Organism: Malassezia sympodialis ATCC 42132. Proteins placed by automatic annotation (unreviewed entries).

Sub-pathway: (R)-lactate from methylglyoxal
Step 2 of 2: hydroxyacylglutathione hydrolase (EC 3.1.2.6). Genes: MSYG_3604 (A0A1M8A9U2)
  an S-(2-hydroxyacyl)glutathione + H2O = a 2-hydroxy carboxylate + glutathione + H(+) [RHEA:21864]

Not placed at a step:
Other members. Genes: MSYG_0794 (A0A1M8A1V0)

Pathway: methylglyoxal degradation (secondary metabolite metabolism) in Malassezia sympodialis ATCC 42132.
